# SHANK3
Organism: Homo sapiens

Predicted complexes listed under this subunit:
PRMT2, PSRC1, SHANK3 [hu.MAP3]
FASLG, PRMT2, PSRC1, SHANK3 [hu.MAP3]